Lysine degradation in Francisella salina
Subsystem of KBase model GCF_000219045.1, a genome-scale metabolic model of Francisella salina. It holds 4 reactions and 3 genes.
The model file names no subsystems; reactions are grouped by the subsystem or pathway that their identifiers have in BiGG, VMH, KEGG or MetaCyc, so a group may be only a fragment of its pathway.

reaction | equation | compartment | EC | gene rule | PMID
L-lysine carboxy-lyase (cadaverine-forming) | L-Lysine + H+ -> CO2 + Cadaverine | cytosol | 4.1.1.18 | F7308_RS09130 | -
6-Amino-2-oxohexanoate cyclation | 2-Oxo-6-aminocaproate -> H2O + H+ + delta1-Piperideine-2-carboxylate | cytosol | - | - | -
L-Lysine 2,3-aminomutase | L-Lysine <-> L-beta-Lysine | cytosol | 5.4.3.2 | F7308_RS07585 | -
Butanoyl-CoA:(acceptor) 2,3-oxidoreductase | NADH + H+ + Crotonyl-CoA -> NAD + Butyryl-CoA | cytosol | 1.3.1.44, 1.3.8.1 | F7308_RS04165 | -

Genes: F7308_RS09130, F7308_RS07585, F7308_RS04165